Organism: Alkalilimnicola ehrlichii. Proteins placed by automatic annotation (unreviewed entries).

Member: 6-carboxytetrahydropterin synthase (EC 4.1.2.50). Genes: CAL65_03620 (A0A3E0X3B9)
  7,8-dihydroneopterin 3'-triphosphate + H2O = 6-carboxy-5,6,7,8-tetrahydropterin + triphosphate + acetaldehyde + 2 H(+) [RHEA:27966]
Member: 7-carboxy-7-deazaguanine synthase (EC 4.3.99.3). Genes: queE (CAL65_00840, A0A3E0X156)
  6-carboxy-5,6,7,8-tetrahydropterin + H(+) = 7-carboxy-7-carbaguanine + NH4(+) [RHEA:27974]
Member: 7-cyano-7-deazaguanine synthase (EC 6.3.4.20). Genes: queC (CAL65_00845, A0A3E0X3V3)
  7-carboxy-7-carbaguanine + NH4(+) + 2 ATP = 7-cyano-7-carbaguanine + 2 AMP + 2 diphosphate + 2 H(+) [RHEA:27982]

Pathway: 7-cyano-7-deazaguanine biosynthesis (purine metabolism) in Alkalilimnicola ehrlichii.
